MapMan bin: Lipid metabolism > fatty acid biosynthesis > acetyl-CoA generation > plastidial pyruvate dehydrogenase complex
Species: Micromonas commoda
Database: MapMan bin assignment (PLAZA 5.0)
Identifier: 5.1.2.2
Parent bin: Lipid metabolism > fatty acid biosynthesis > acetyl-CoA generation
Child terms with annotated genes: Lipid metabolism > fatty acid biosynthesis > acetyl-CoA generation > plastidial pyruvate dehydrogenase complex > dihydrolipoamide acetyltransferase component E2 (1); Lipid metabolism > fatty acid biosynthesis > acetyl-CoA generation > plastidial pyruvate dehydrogenase complex > dihydrolipoamide dehydrogenase component E3 (1)

Lipid metabolism > fatty acid biosynthesis > acetyl-CoA generation > plastidial pyruvate dehydrogenase complex > dihydrolipoamide acetyltransferase component E2 (1):
MCO07G401

Lipid metabolism > fatty acid biosynthesis > acetyl-CoA generation > plastidial pyruvate dehydrogenase complex > dihydrolipoamide dehydrogenase component E3 (1):
MCO03G195
